Organism: Acinetobacter kookii. Proteins placed by automatic annotation (unreviewed entries).

Member: enoyl-CoA hydratase (EC 4.2.1.17); 3-hydroxyacyl-CoA dehydrogenase (EC 1.1.1.35); 3-hydroxybutyryl-CoA epimerase (EC 5.1.2.3); Delta(3)-Delta(2)-enoyl-CoA isomerase (EC 5.3.3.8). Genes: fadB (SAMN05421732_11619, A0A1G6Q1T5)
  a (3S)-3-hydroxyacyl-CoA = a (2E)-enoyl-CoA + H2O [RHEA:16105]
  a (3S)-3-hydroxyacyl-CoA + NAD(+) = a 3-oxoacyl-CoA + NADH + H(+) [RHEA:22432]
  a 4-saturated-(3S)-3-hydroxyacyl-CoA = a (3E)-enoyl-CoA + H2O [RHEA:20724]
  (3S)-3-hydroxybutanoyl-CoA = (3R)-3-hydroxybutanoyl-CoA [RHEA:21760]
  a (3E)-enoyl-CoA = a 4-saturated (2E)-enoyl-CoA [RHEA:45228]
  a (3Z)-enoyl-CoA = a 4-saturated (2E)-enoyl-CoA [RHEA:45900]
Member: long-chain-acyl-CoA dehydrogenase (EC 1.3.8.8); medium-chain acyl-CoA dehydrogenase (EC 1.3.8.7). Genes: SAMN05421732_101569 (A0A1G6H3J3)
  a long-chain 2,3-saturated fatty acyl-CoA + oxidized [electron-transfer flavoprotein] + H(+) = a long-chain (2E)-enoyl-CoA + reduced [electron-transfer flavoprotein] [RHEA:17721]
  a medium-chain 2,3-saturated fatty acyl-CoA + oxidized [electron-transfer flavoprotein] + H(+) = a medium-chain (2E)-enoyl-CoA + reduced [electron-transfer flavoprotein] [RHEA:14477]
Member: acetyl-CoA C-acyltransferase (EC 2.3.1.16). Genes: fadA (SAMN05421732_11618, A0A1G6PZR3)
  an acyl-CoA + acetyl-CoA = a 3-oxoacyl-CoA + CoA [RHEA:21564]
Member: 3-hydroxyacyl-CoA dehydrogenase (EC 1.1.1.35). Genes: SAMN05421732_11064 (A0A1G6NH41)
  a (3S)-3-hydroxyacyl-CoA + NAD(+) = a 3-oxoacyl-CoA + NADH + H(+) [RHEA:22432]

Pathway: fatty acid beta-oxidation (lipid metabolism) in Acinetobacter kookii.
